Vitamin B6 metabolism - Mucilaginibacter ginsenosidivorans
KEGG pathway mgin00750
Organism: Mucilaginibacter ginsenosidivorans (Prokaryotes > Bacteria > Bacteroidota > Mucilaginibacter)
The steps and any description are KEGG's general ones. This genome's genes are matched to them by orthology.
Class: Metabolism > Metabolism of cofactors and vitamins

Reactions:
* 2-Oxo-3-hydroxy-4-phosphobutanoate <=> O-Phospho-4-hydroxy-L-threonine. O-Phospho-4-hydroxy-L-threonine + 2-Oxoglutarate <=> 2-Oxo-3-hydroxy-4-phosphobutanoate + L-Glutamate (R05085, EC 2.6.1.52). Catalysed by phosphoserine aminotransferase: serC (FRZ54_17380).
* 3-Amino-2-oxopropyl phosphate => Pyridoxine phosphate. 3-Amino-2-oxopropyl phosphate + 1-Deoxy-D-xylulose 5-phosphate <=> Pyridoxine phosphate + Orthophosphate + 2 H2O (R05838, EC 2.6.99.2). Catalysed by pyridoxine 5-phosphate synthase: FRZ54_08745.
* Pyridoxine phosphate => Pyridoxal phosphate. Pyridoxine phosphate + Oxygen <=> Hydrogen peroxide + Pyridoxal phosphate (R00278, EC 1.4.3.5). Catalysed by pyridoxamine 5'-phosphate oxidase: pdxH (FRZ54_15505).
* O-Phospho-4-hydroxy-L-threonine => 4-Hydroxy-L-threonine. O-Phospho-4-hydroxy-L-threonine + H2O <=> 4-Hydroxy-L-threonine + Orthophosphate (R05086, EC 4.2.3.1). Catalysed by threonine synthase: thrC (FRZ54_04085).
* Pyridoxine <=> Pyridoxal. Pyridoxine + NADP+ <=> Pyridoxal + NADPH + H+ (R01708, EC 1.1.1.65). Catalysed by pyridoxine 4-dehydrogenase: FRZ54_13770.
* Pyridoxine <=> Pyridoxal. Pyridoxine + Oxygen <=> Pyridoxal + Hydrogen peroxide (R01711, EC 1.4.3.5). Catalysed by pyridoxamine 5'-phosphate oxidase: pdxH.
* Pyridoxamine phosphate => Pyridoxal phosphate. Pyridoxamine phosphate + H2O + Oxygen <=> Pyridoxal phosphate + Ammonia + Hydrogen peroxide (R00277, EC 1.4.3.5). Catalysed by pyridoxamine 5'-phosphate oxidase: pdxH.
* Pyridoxamine <=> Pyridoxal. Pyridoxamine + H2O + Oxygen <=> Pyridoxal + Ammonia + Hydrogen peroxide (R01710, EC 1.4.3.5). Catalysed by pyridoxamine 5'-phosphate oxidase: pdxH.
